Organism: Phyllobacterium trifolii. Proteins placed by automatic annotation (unreviewed entries).

Sub-pathway: L-glutamate from L-proline
Step 2 of 2: L-glutamate gamma-semialdehyde dehydrogenase (EC 1.2.1.88); proline dehydrogenase (EC 1.5.5.2). Genes: FHS21_001611 (A0A839U2H8)
  L-glutamate 5-semialdehyde + NAD(+) + H2O = L-glutamate + NADH + 2 H(+) [RHEA:30235]
  L-proline + a quinone = (S)-1-pyrroline-5-carboxylate + a quinol + H(+) [RHEA:23784]

Pathway: L-proline degradation into L-glutamate (amino-acid degradation) in Phyllobacterium trifolii.
